MapMan bin: Secondary metabolism > terpenoids > terpene biosynthesis > triterpenoid synthase
Species: Spirodela polyrhiza
Database: MapMan bin assignment (MapMan store resource 545)
Identifier: 9.1.4.3
Parent bin: Secondary metabolism > terpenoids > terpene biosynthesis

Genes assigned to this bin (1):
- spipo10g0001000
